Formaldehyde degradation in Capronia coronata CBS 617.96

Class: One-carbon metabolism. Proteins placed by automatic annotation (unreviewed entries).

Sub-pathway: formate from formaldehyde (glutathione route)
Step 1 of 3: S-(hydroxymethyl)glutathione synthase (EC 4.4.1.22). Genes: A1O1_07876 (W9XXV0)
  S-(hydroxymethyl)glutathione = glutathione + formaldehyde [RHEA:22488]
